A KEGG organism pathway
Organism: Brucella anthropi OAB (Prokaryotes > Bacteria > Alphaproteobacteria > Brucella)
The steps and any description are KEGG's general ones. This genome's genes are matched to them by orthology.

[Interactions and regulation (reference wiring, genes placed by orthology)]
UDPMurNAc(oyl-L-Ala-D-gamma-Glu-L-Lys-D-Ala-D-Ala) inhibits DR92_2063 [ampR].
DR92_2063 [ampR] represses expression of ampC.
DR92_1809 [nagZ] indirectly inhibits DR92_2063 [ampR].
ampC inhibits beta-Lactam antibiotics.
beta-Lactam antibiotics inhibits DR92_116 [mrcA]/DR92_1775 [mrcA]/DR92_2159 [mrcA], DR92_1222 [ftsI] and the complex of bepE + bepC.
beta-Lactam antibiotics indirectly activates nikE group (nikE, DR92_2886 [oppA], DR92_2887 [oppA], DR92_2890 [oppA], DR92_2885 [oppB], DR92_2884 [oppC]).
nikE group indirectly activates DR92_1809 [nagZ].

[Genes]
DR92_1809: hypothetical protein [K01207; EC 3.2.1.52]
ampC (DR92_2062): beta-lactamase [K01467; EC 3.5.2.6]
DR92_1222: penicillin binding transpeptidase domain protein [K03587; EC 3.4.16.4]
DR92_116: penicillin-binding , 1A family protein [K05366; EC 2.4.99.28, 3.4.16.4]
DR92_1775: penicillin-binding , 1A family protein [K05366; EC 2.4.99.28, 3.4.16.4]
DR92_2159: penicillin-binding , 1A family protein [K05366; EC 2.4.99.28, 3.4.16.4]
nikE (DR92_2883): nickel import ATP-binding protein NikE [K10823, K15583]
bepC (DR92_1750): outer membrane protein [K12340]
DR92_2886: bacterial extracellular solute-binding s, 5 Middle family protein [K15580]
DR92_2887: bacterial extracellular solute-binding s, 5 Middle family protein [K15580]
DR92_2890: bacterial extracellular solute-binding s, 5 Middle family protein [K15580]
DR92_2885: binding--dependent transport system inner membrane component family protein [K15581]
DR92_2884: binding--dependent transport system inner membrane component family protein [K15582]
DR92_2063: bacterial regulatory helix-turn-helix , lysR family protein [K17850]
bepE (DR92_2564): efflux pump membrane transporter BepE [K18138]

This pathway is beta-Lactam resistance - Brucella anthropi OAB.
KEGG pathway oah01501
Class: Human Diseases > Drug resistance: antimicrobial

The beta-lactam antibiotics are the most widely used group of antibiotics, which exert their effect by interfering with the structural crosslinking of peptidoglycans in bacterial cell walls. Over the past decades, a rapid increase in the number of beta-lactam-resistant clinical isolates is observed. Bacterial resistance to beta-lactam antibiotics can be achieved by any of the following strategies: producing inactivating enzymes called beta-lactamases, altering the beta-lactam targets of penicillin-binding proteins (PBPs), reducing transport of beta-lactams into the periplasmic space via changes in porins, and using the mechanisms for exclusion of beta-lactams by way of efflux pumps. Resistance may result from intrinsic properties of organisms, through gene mutations, and through plasmid- and transposon-specified genes.
